7-cyano-7-deazaguanine biosynthesis in Pseudomonas aeruginosa PAO1

Class: Purine metabolism. Proteins placed by automatic annotation (unreviewed entries).

Member: 6-carboxytetrahydropterin synthase (EC 4.1.2.50). Genes: PA2666 (Q9I0H2)
  7,8-dihydroneopterin 3'-triphosphate + H2O = 6-carboxy-5,6,7,8-tetrahydropterin + triphosphate + acetaldehyde + 2 H(+) [RHEA:27966]
Member: 7-carboxy-7-deazaguanine synthase (EC 4.3.99.3). Genes: queE (PA0975, Q9I4Z3)
  6-carboxy-5,6,7,8-tetrahydropterin + H(+) = 7-carboxy-7-carbaguanine + NH4(+) [RHEA:27974]
